# Purine metabolism - Acanthisitta chloris (rifleman)
KEGG pathway achl00230
Organism: Acanthisitta chloris (rifleman) (Eukaryotes > Animals > Birds > Passeriformes)
The steps and any description are KEGG's general ones. This genome's genes are matched to them by orthology.
Class: Metabolism > Nucleotide metabolism

[Adenine ribonucleotide degradation, AMP => Urate (module M00958, complete in this genome)]
1) AMP => IMP. AMP + H2O <=> IMP + Ammonia (R00181, EC 3.5.4.6). Catalysed by AMP deaminase: AMPD3 (103799269), AMPD1 (103811224).
2) IMP => Inosine. IMP + H2O <=> Inosine + Orthophosphate (R01126, EC 3.1.3.5). Catalysed by 5'-nucleotidase: NT5C (103799011), NT5C2 (103801808), 103807517, 103808960, NT5C1A (103810262), 103811195; 5'-nucleotidase: NT5E (103799861).
3) From the substrate of step 1: AMP => Adenosine. AMP + H2O <=> Adenosine + Orthophosphate (R00183, EC 3.1.3.5). Catalysed by 5'-nucleotidase: NT5C, NT5C2, 103807517, 103808960, NT5C1A, 103811195; 5'-nucleotidase: NT5E.
4) Adenosine => Inosine. Adenosine + H2O <=> Inosine + Ammonia (R01560, EC 3.5.4.4). Catalysed by adenosine deaminase: ADA (103803739); purine-nucleoside/S-methyl-5'-thioadenosine phosphorylase / adenosine deaminase: LACC1 (103797790); adenosine deaminase CECR1: ADA2 (103811080).
5) Inosine <=> Hypoxanthine. Inosine + Orthophosphate <=> Hypoxanthine + alpha-D-Ribose 1-phosphate (R01863, EC 2.4.2.1). Catalysed by purine-nucleoside phosphorylase: PNP (103800447); purine-nucleoside/S-methyl-5'-thioadenosine phosphorylase / adenosine deaminase: LACC1.
6) Hypoxanthine => Xanthine. Hypoxanthine + NAD+ + H2O <=> Xanthine + NADH + H+ (R01768, EC 1.17.1.4). Catalysed by xanthine dehydrogenase/oxidase: XDH (103807594). Alternatively: Hypoxanthine + Oxygen + H2O <=> Xanthine + Hydrogen peroxide (R01769, EC 1.17.3.2). Catalysed by xanthine dehydrogenase/oxidase: XDH.
7) Xanthine => Urate. Xanthine + NAD+ + H2O <=> Urate + NADH + H+ (R02103, EC 1.17.1.4). Catalysed by xanthine dehydrogenase/oxidase: XDH. Alternatively: Xanthine + H2O + Oxygen <=> Urate + Hydrogen peroxide (R02107, EC 1.17.3.2). Catalysed by xanthine dehydrogenase/oxidase: XDH.

[Adenine ribonucleotide biosynthesis, IMP => ADP,ATP (module M00049, complete in this genome)]
1) IMP => N6-(1,2-Dicarboxyethyl)-AMP. GTP + IMP + L-Aspartate <=> GDP + Orthophosphate + N6-(1,2-Dicarboxyethyl)-AMP (R01135, EC 6.3.4.4). Catalysed by adenylosuccinate synthase: ADSS1 (103803762), ADSS2 (103807597).
2) N6-(1,2-Dicarboxyethyl)-AMP => AMP. N6-(1,2-Dicarboxyethyl)-AMP <=> Fumarate + AMP (R01083, EC 4.3.2.2). Catalysed by adenylosuccinate lyase: ADSL (103803113).
3) AMP <=> ADP. ATP + AMP <=> 2 ADP (R00127, EC 2.7.4.3). Catalysed by adenylate kinase: AK5 (103798481), AK7 (103801345), AK4 (103802533), 103806346, AK8 (103806483), AK2 (103808780); adenylate kinase: AK6 (103807154); adenylate/nucleoside-diphosphate kinase: AK9 (103800123). Alternatively: Nucleoside triphosphate + AMP <=> NDP + ADP (R00333, EC 2.7.4.10). Catalysed by nucleoside-triphosphate--adenylate kinase: AK3 (103811357).
4) ADP <=> ATP. ATP + NDP <=> ADP + Nucleoside triphosphate (R00331, EC 2.7.4.6). Catalysed by nucleoside-diphosphate kinase: 103799356, NME6 (103801597), 103807800, 103808043, NME7 (103809524); adenylate/nucleoside-diphosphate kinase: AK9.

[Guanine ribonucleotide biosynthesis, IMP => GDP,GTP (module M00050, complete in this genome)]
1) IMP => Xanthosine 5'-phosphate. IMP + NAD+ + H2O <=> Xanthosine 5'-phosphate + NADH + H+ (R01130, EC 1.1.1.205). Catalysed by IMP dehydrogenase: IMPDH2 (103800048).
2) Xanthosine 5'-phosphate => GMP. ATP + Xanthosine 5'-phosphate + Ammonia <=> AMP + Diphosphate + GMP (R01230, EC 6.3.5.2). Catalysed by GMP synthase (glutamine-hydrolysing): GMPS (103811566). Alternatively: ATP + Xanthosine 5'-phosphate + L-Glutamine + H2O <=> AMP + Diphosphate + GMP + L-Glutamate (R01231, EC 6.3.5.2). Catalysed by GMP synthase (glutamine-hydrolysing): GMPS.
3) GMP <=> GDP. ATP + GMP <=> ADP + GDP (R00332, EC 2.7.4.8). Catalysed by guanylate kinase: GUK1 (103806921).
4) GDP <=> GTP. ATP + GDP <=> ADP + GTP (R00330, EC 2.7.4.6). Catalysed by nucleoside-diphosphate kinase: 103799356, NME6, 103807800, 103808043, NME7; adenylate/nucleoside-diphosphate kinase: AK9.

[Deoxyribonucleotide biosynthesis, ADP/GDP/CDP/UDP => dATP/dGTP/dCTP/dUTP (module M00053, complete in this genome)]
1) ADP => dADP. dADP + Thioredoxin disulfide + H2O <=> Thioredoxin + ADP (R02017, EC 1.17.4.1). Catalysed by ribonucleoside-diphosphate reductase subunit M1: RRM1 (103806720); ribonucleoside-diphosphate reductase subunit M2: 103798895, 103811075.
2) dADP <=> dATP. ATP + dADP <=> ADP + dATP (R01137, EC 2.7.4.6). Catalysed by nucleoside-diphosphate kinase: 103799356, NME6, 103807800, 103808043, NME7; adenylate/nucleoside-diphosphate kinase: AK9.
3) New starting compound: GDP => dGDP. dGDP + Thioredoxin disulfide + H2O <=> GDP + Thioredoxin (R02019, EC 1.17.4.1). Catalysed by ribonucleoside-diphosphate reductase subunit M1: RRM1; ribonucleoside-diphosphate reductase subunit M2: 103798895, 103811075.
4) dGDP <=> dGTP. ATP + dGDP <=> ADP + dGTP (R01857, EC 2.7.4.6). Catalysed by nucleoside-diphosphate kinase: 103799356, NME6, 103807800, 103808043, NME7; adenylate/nucleoside-diphosphate kinase: AK9.
5) New starting compound: CDP => dCDP. dCDP + Thioredoxin disulfide + H2O <=> Thioredoxin + CDP (R02024, EC 1.17.4.1). Catalysed by ribonucleoside-diphosphate reductase subunit M1: RRM1; ribonucleoside-diphosphate reductase subunit M2: 103798895, 103811075.
6) dCDP => dCTP. ATP + dCDP <=> ADP + dCTP (R02326, EC 2.7.4.6). Catalysed by nucleoside-diphosphate kinase: 103799356, NME6, 103807800, 103808043, NME7; adenylate/nucleoside-diphosphate kinase: AK9.
7) New starting compound: UDP => dUDP. dUDP + Thioredoxin disulfide + H2O <=> Thioredoxin + UDP (R02018, EC 1.17.4.1). Catalysed by ribonucleoside-diphosphate reductase subunit M1: RRM1; ribonucleoside-diphosphate reductase subunit M2: 103798895, 103811075.
8) dUDP => dUTP. ATP + dUDP <=> ADP + dUTP (R02331, EC 2.7.4.6). Catalysed by nucleoside-diphosphate kinase: 103799356, NME6, 103807800, 103808043, NME7; adenylate/nucleoside-diphosphate kinase: AK9.

[De novo purine biosynthesis, PRPP + glutamine => IMP (module M00048, partly present)]
1) 5-Phospho-alpha-D-ribose 1-diphosphate + L-Glutamine => 5-Phosphoribosylamine. 5-Phosphoribosylamine + Diphosphate + L-Glutamate <=> L-Glutamine + 5-Phospho-alpha-D-ribose 1-diphosphate + H2O (R01072, EC 2.4.2.14). Catalysed by amidophosphoribosyltransferase: PPAT (103808368).
2) 5-Phosphoribosylamine => 5'-Phosphoribosylglycinamide. ATP + 5-Phosphoribosylamine + Glycine <=> ADP + Orthophosphate + 5'-Phosphoribosylglycinamide (R04144, EC 6.3.4.13). Catalysed by phosphoribosylamine--glycine ligase / phosphoribosylglycinamide formyltransferase / phosphoribosylformylglycinamidine cyclo-ligase: GART (103803702), 103803703.
3) 5'-Phosphoribosylglycinamide => 5'-Phosphoribosyl-N-formylglycinamide. 10-Formyltetrahydrofolate + 5'-Phosphoribosylglycinamide <=> Tetrahydrofolate + 5'-Phosphoribosyl-N-formylglycinamide (R04325, EC 2.1.2.2). Catalysed by phosphoribosylamine--glycine ligase / phosphoribosylglycinamide formyltransferase / phosphoribosylformylglycinamidine cyclo-ligase: GART, 103803703.
4) 5'-Phosphoribosyl-N-formylglycinamide => 2-(Formamido)-N1-(5'-phosphoribosyl)acetamidine. Reaction R04463. No gene is listed for this step.
5) 2-(Formamido)-N1-(5'-phosphoribosyl)acetamidine => Aminoimidazole ribotide. ATP + 2-(Formamido)-N1-(5'-phosphoribosyl)acetamidine <=> ADP + Orthophosphate + Aminoimidazole ribotide (R04208, EC 6.3.3.1). Catalysed by phosphoribosylamine--glycine ligase / phosphoribosylglycinamide formyltransferase / phosphoribosylformylglycinamidine cyclo-ligase: GART, 103803703.
6) Aminoimidazole ribotide => 5-Carboxyamino-1-(5-phospho-D-ribosyl)imidazole. Reaction R07404. No gene is listed for this step.
7) 5-Carboxyamino-1-(5-phospho-D-ribosyl)imidazole <=> 1-(5-Phospho-D-ribosyl)-5-amino-4-imidazolecarboxylate. Reaction R07405. No gene is listed for this step.
- Alternative to steps 6-7: Aminoimidazole ribotide <=> 1-(5-Phospho-D-ribosyl)-5-amino-4-imidazolecarboxylate. 1-(5-Phospho-D-ribosyl)-5-amino-4-imidazolecarboxylate <=> Aminoimidazole ribotide + CO2 (R04209, EC 4.1.1.21). Catalysed by phosphoribosylaminoimidazole carboxylase / phosphoribosylaminoimidazole-succinocarboxamide synthase: PAICS (103810554).
8) 1-(5-Phospho-D-ribosyl)-5-amino-4-imidazolecarboxylate <=> 1-(5'-Phosphoribosyl)-5-amino-4-(N-succinocarboxamide)-imidazole. ATP + 1-(5-Phospho-D-ribosyl)-5-amino-4-imidazolecarboxylate + L-Aspartate <=> ADP + Orthophosphate + 1-(5'-Phosphoribosyl)-5-amino-4-(N-succinocarboxamide)-imidazole (R04591, EC 6.3.2.6). Catalysed by phosphoribosylaminoimidazole carboxylase / phosphoribosylaminoimidazole-succinocarboxamide synthase: PAICS.
9) 1-(5'-Phosphoribosyl)-5-amino-4-(N-succinocarboxamide)-imidazole <=> 1-(5'-Phosphoribosyl)-5-amino-4-imidazolecarboxamide. 1-(5'-Phosphoribosyl)-5-amino-4-(N-succinocarboxamide)-imidazole <=> Fumarate + 1-(5'-Phosphoribosyl)-5-amino-4-imidazolecarboxamide (R04559, EC 4.3.2.2). Catalysed by adenylosuccinate lyase: ADSL.
10) 1-(5'-Phosphoribosyl)-5-amino-4-imidazolecarboxamide => 1-(5'-Phosphoribosyl)-5-formamido-4-imidazolecarboxamide. 10-Formyltetrahydrofolate + 1-(5'-Phosphoribosyl)-5-amino-4-imidazolecarboxamide <=> Tetrahydrofolate + 1-(5'-Phosphoribosyl)-5-formamido-4-imidazolecarboxamide (R04560, EC 2.1.2.3). Catalysed by phosphoribosylaminoimidazolecarboxamide formyltransferase / IMP cyclohydrolase: ATIC (103810607).
11) 1-(5'-Phosphoribosyl)-5-formamido-4-imidazolecarboxamide <=> IMP. IMP + H2O <=> 1-(5'-Phosphoribosyl)-5-formamido-4-imidazolecarboxamide (R01127, EC 3.5.4.10). Catalysed by phosphoribosylaminoimidazolecarboxamide formyltransferase / IMP cyclohydrolase: ATIC.

[Guanine ribonucleotide degradation, GMP => Urate (module M00959, partly present)]
1) GMP => Guanosine. GMP + H2O <=> Guanosine + Orthophosphate (R01227, EC 3.1.3.5). Catalysed by 5'-nucleotidase: NT5C, NT5C2, 103807517, 103808960, NT5C1A, 103811195; 5'-nucleotidase: NT5E.
2) Guanosine <=> Guanine. Guanosine + Orthophosphate <=> Guanine + alpha-D-Ribose 1-phosphate (R02147, EC 2.4.2.1). Catalysed by purine-nucleoside phosphorylase: PNP; purine-nucleoside/S-methyl-5'-thioadenosine phosphorylase / adenosine deaminase: LACC1.
3) Guanine => Xanthine. Reaction R01676. No gene is listed for this step.
4) Xanthine => Urate. Reaction R02103 (XDH), as in step 7 of module M00958. Alternatively: Reaction R02107 (XDH), as in step 7 of module M00958.

[Further reactions]
- Urate => 5-Hydroxyisourate. Urate + Oxygen + H2O <=> 5-Hydroxyisourate + Hydrogen peroxide (R02106, EC 1.7.3.3). Catalysed by urate oxidase: 103804863.
- 5-Hydroxyisourate => 5-Hydroxy-2-oxo-4-ureido-2,5-dihydro-1H-imidazole-5-carboxylate. 5-Hydroxyisourate + H2O <=> 5-Hydroxy-2-oxo-4-ureido-2,5-dihydro-1H-imidazole-5-carboxylate (R06601, EC 3.5.2.17). Catalysed by 5-hydroxyisourate hydrolase: 103803996.
- D-Ribose 5-phosphate => 5-Phospho-alpha-D-ribose 1-diphosphate. ATP + D-Ribose 5-phosphate <=> AMP + 5-Phospho-alpha-D-ribose 1-diphosphate (R01049, EC 2.7.6.1). Catalysed by ribose-phosphate pyrophosphokinase: 103800332, 103800548.
- 1-(5'-Phosphoribosyl)-5-amino-4-imidazolecarboxamide <=> 5-Amino-4-imidazolecarboxyamide. 1-(5'-Phosphoribosyl)-5-amino-4-imidazolecarboxamide + Diphosphate <=> 5-Amino-4-imidazolecarboxyamide + 5-Phospho-alpha-D-ribose 1-diphosphate (R04378, EC 2.4.2.7). Catalysed by adenine phosphoribosyltransferase: APRT (103806736).
- Hypoxanthine => IMP. IMP + Diphosphate <=> Hypoxanthine + 5-Phospho-alpha-D-ribose 1-diphosphate (R01132, EC 2.4.2.8). Catalysed by hypoxanthine phosphoribosyltransferase: 103799884, HPRT1 (103804040).
- Adenine <=> Deoxyadenosine. Deoxyadenosine + Orthophosphate <=> Adenine + 2-Deoxy-D-ribose 1-phosphate (R02557, EC 2.4.2.1). Catalysed by purine-nucleoside phosphorylase: PNP.
- Deoxyadenosine => dAMP. ATP + Deoxyadenosine <=> ADP + dAMP (R02089, EC 2.7.1.76). Catalysed by deoxycitidine/deoxyadenosine/deoxyguanosine kinase: DCK (103797246), 103798118.
- dAMP <=> dADP. ATP + dAMP <=> ADP + dADP (R01547, EC 2.7.4.3). Catalysed by adenylate kinase: AK5, AK7, AK4, 103806346, AK8, AK2; adenylate kinase: AK6; adenylate/nucleoside-diphosphate kinase: AK9.
- dAMP <=> Deoxyadenosine. dAMP + H2O <=> Deoxyadenosine + Orthophosphate (R02088, EC 3.1.3.5). Catalysed by 5'-nucleotidase: NT5C, NT5C2, 103807517, 103808960, NT5C1A, 103811195; 5'-nucleotidase: NT5E.
- Deoxyadenosine => Deoxyinosine. Deoxyadenosine + H2O <=> Deoxyinosine + Ammonia (R02556, EC 3.5.4.4). Catalysed by adenosine deaminase: ADA; adenosine deaminase CECR1: ADA2.
- Deoxyinosine <=> Hypoxanthine. Deoxyinosine + Orthophosphate <=> Hypoxanthine + 2-Deoxy-D-ribose 1-phosphate (R02748, EC 2.4.2.1). Catalysed by purine-nucleoside phosphorylase: PNP.
- Adenine => 8-Hydroxyadenine. Adenine + NAD+ + H2O <=> 8-Hydroxyadenine + NADH + H+ (R12987, EC 1.17.1.4). Catalysed by xanthine dehydrogenase/oxidase: XDH.
- 8-Hydroxyadenine => 2,8-Dihydroxyadenine. 8-Hydroxyadenine + NAD+ + H2O <=> 2,8-Dihydroxyadenine + NADH + H+ (R12988, EC 1.17.1.4). Catalysed by xanthine dehydrogenase/oxidase: XDH.
- 8-Hydroxyadenine => 2,8-Dihydroxyadenine. 8-Hydroxyadenine + H2O + Oxygen <=> 2,8-Dihydroxyadenine + Hydrogen peroxide (R12990, EC 1.17.3.2). Catalysed by xanthine dehydrogenase/oxidase: XDH.
- Adenine => 8-Hydroxyadenine. Adenine + H2O + Oxygen <=> 8-Hydroxyadenine + Hydrogen peroxide (R12989, EC 1.17.3.2). Catalysed by xanthine dehydrogenase/oxidase: XDH.
- AMP <=> Adenine. AMP + Diphosphate <=> Adenine + 5-Phospho-alpha-D-ribose 1-diphosphate (R00190, EC 2.4.2.7). Catalysed by adenine phosphoribosyltransferase: APRT.
- Adenosine <=> Adenine. Adenosine + Orthophosphate <=> Adenine + alpha-D-Ribose 1-phosphate (R01561, EC 2.4.2.1). Catalysed by purine-nucleoside phosphorylase: PNP; purine-nucleoside/S-methyl-5'-thioadenosine phosphorylase / adenosine deaminase: LACC1.
- Xanthine => Xanthosine 5'-phosphate. Xanthosine 5'-phosphate + Diphosphate <=> Xanthine + 5-Phospho-alpha-D-ribose 1-diphosphate (R02142, EC 2.4.2.8). Catalysed by hypoxanthine phosphoribosyltransferase: 103799884, HPRT1.
- Xanthosine 5'-phosphate => Xanthosine. Xanthosine 5'-phosphate + H2O <=> Xanthosine + Orthophosphate (R02719, EC 3.1.3.5). Catalysed by 5'-nucleotidase: NT5C, NT5C2, 103807517, 103808960, NT5C1A, 103811195; 5'-nucleotidase: NT5E.
- Xanthosine <=> Xanthine. Xanthosine + Orthophosphate <=> Xanthine + alpha-D-Ribose 1-phosphate (R02297, EC 2.4.2.1). Catalysed by purine-nucleoside phosphorylase: PNP.
- ADP => AMP. ADP + H2O <=> AMP + Orthophosphate (R00122, EC 3.6.1.5). Catalysed by apyrase: ENTPD3 (103798122), 103799950, 103806815, ENTPD1 (103809478).
- P1,P4-Bis(5'-adenosyl)tetraphosphate => ATP. P1,P4-Bis(5'-adenosyl)tetraphosphate + H2O <=> ATP + AMP (R00184, EC 3.6.1.17). Catalysed by bis(5'-nucleosidyl)-tetraphosphatase: NUDT2 (103809706).
- ATP => ADP. ATP + H2O <=> ADP + Orthophosphate (R00086, EC 3.6.1.15, 3.6.1.5, 3.6.1.-). Catalysed by adenosinetriphosphatase: ENTPD2 (103804982); apyrase: ENTPD3, 103799950, 103806815, ENTPD1; nucleoside-triphosphatase: NTPCR (103809995).
- ATP => AMP. ATP + H2O <=> AMP + Diphosphate (R00087, EC 3.6.1.9). Catalysed by ectonucleotide pyrophosphatase/phosphodiesterase family member 1/3: ENPP3 (103802678), ENPP1 (103810629).
- ATP => 3',5'-Cyclic AMP. ATP <=> 3',5'-Cyclic AMP + Diphosphate (R00089, EC 4.6.1.1). Catalysed by adenylate cyclase 1: ADCY1 (103807063); adenylate cyclase 5: ADCY5 (103808844); adenylate cyclase 7: ADCY7 (103800785); adenylate cyclase 8: ADCY8 (103803525); adenylate cyclase 9: ADCY9 (103811434).
- 3',5'-Cyclic AMP => AMP. 3',5'-Cyclic AMP + H2O <=> AMP (R00191, EC 3.1.4.17, 3.1.4.53). Catalysed by cAMP-specific phosphodiesterase 4: 103799078, 103801583, 103802067; cGMP-inhibited 3',5'-cyclic phosphodiesterase B: PDE3B (103809553); dual 3',5'-cyclic-AMP and -GMP phosphodiesterase 11: PDE11A (103803074); calcium/calmodulin-dependent 3',5'-cyclic nucleotide phosphodiesterase: 103799308, PDE1C (103799701); cGMP-dependent 3',5'-cyclic phosphodiesterase: PDE2A (103805701); high affinity cAMP-specific 3',5'-cyclic phosphodiesterase 7: PDE7A (103797511), PDE7B (103804158); high affinity cAMP-specific and IBMX-insensitive 3',5'-cyclic phosphodiesterase 8: PDE8A (103804343); cAMP and cAMP-inhibited cGMP 3',5'-cyclic phosphodiesterase 10: PDE10A (103812223); cGMP-inhibited 3',5'-cyclic phosphodiesterase A: PDE3A (103799366).
- GMP => IMP. IMP + Ammonia + NADP+ <=> GMP + NADPH + H+ (R01134, EC 1.7.1.7). Catalysed by GMP reductase: GMPR (103806281).
- Guanine => GMP. GMP + Diphosphate <=> Guanine + 5-Phospho-alpha-D-ribose 1-diphosphate (R01229, EC 2.4.2.8). Catalysed by hypoxanthine phosphoribosyltransferase: 103799884, HPRT1.
- GDP => GMP. GDP + H2O <=> GMP + Orthophosphate (R00328, EC 3.6.1.5, 3.6.1.6). Catalysed by apyrase: ENTPD3, 103799950, 103806815, ENTPD1; ectonucleoside triphosphate diphosphohydrolase 5/6: ENTPD6 (103804913), ENTPD5 (103805615); soluble calcium-activated nucleotidase 1: CANT1 (103811143); ectonucleoside triphosphate diphosphohydrolase 4: ENTPD4 (103812205).
- dGTP => dGMP. dGTP + H2O <=> dGMP + Diphosphate (R01855, EC 3.6.1.-). Catalysed by XTP/dITP diphosphohydrolase: ITPA (103811547).
- dGMP <=> Deoxyguanosine. dGMP + H2O <=> Deoxyguanosine + Orthophosphate (R01968, EC 3.1.3.5). Catalysed by 5'-nucleotidase: NT5C, NT5C2, 103807517, 103808960, NT5C1A, 103811195; 5'-nucleotidase: NT5E.
- Deoxyguanosine <=> dGMP. ATP + Deoxyguanosine <=> ADP + dGMP (R01967, EC 2.7.1.113). Catalysed by deoxycitidine/deoxyadenosine/deoxyguanosine kinase: DCK, 103798118; deoxyguanosine kinase: DGUOK (103803014).
- dGMP <=> dGDP. ATP + dGMP <=> ADP + dGDP (R02090, EC 2.7.4.8). Catalysed by guanylate kinase: GUK1.
- N6-Succino-2-amino-2'-deoxyadenylate => dZMP. N6-Succino-2-amino-2'-deoxyadenylate <=> dZMP + Fumarate (R12851, EC 4.3.2.2). Catalysed by adenylosuccinate lyase: ADSL.
- dZMP => dZDP. dZMP + ATP <=> dZDP + ADP (R12852, EC 2.7.4.8). Catalysed by guanylate kinase: GUK1.
- dZDP => dZTP. dZDP + ATP <=> dZTP + ADP (R12853, EC 2.7.4.6). Catalysed by nucleoside-diphosphate kinase: 103799356, NME6, 103807800, 103808043, NME7.
- Deoxyguanosine <=> Guanine. Deoxyguanosine + Orthophosphate <=> Guanine + 2-Deoxy-D-ribose 1-phosphate (R01969, EC 2.4.2.1). Catalysed by purine-nucleoside phosphorylase: PNP.
- GTP => GDP. GTP + H2O <=> GDP + Orthophosphate (R00335, EC 3.6.1.5). Catalysed by apyrase: ENTPD3, 103799950, 103806815, ENTPD1.
- GTP => GMP. GTP + H2O <=> GMP + Diphosphate (R00426, EC 3.6.1.9). Catalysed by ectonucleotide pyrophosphatase/phosphodiesterase family member 1/3: ENPP3, ENPP1.
- Guanosine 3',5'-bis(diphosphate) <=> GDP. Guanosine 3',5'-bis(diphosphate) + H2O <=> GDP + Diphosphate (R00336, EC 3.1.7.2). Catalysed by guanosine-3',5'-bis(diphosphate) 3'-pyrophosphohydrolase: HDDC3 (103801318).
- GTP => 3',5'-Cyclic GMP. GTP <=> 3',5'-Cyclic GMP + Diphosphate (R00434, EC 4.6.1.1, 4.6.1.2). Catalysed by adenylate cyclase 1: ADCY1; adenylate cyclase 5: ADCY5; adenylate cyclase 7: ADCY7; adenylate cyclase 8: ADCY8; adenylate cyclase 9: ADCY9; guanylate cyclase soluble subunit alpha: GUCY1A1 (103803362), GUCY1A2 (103808690); guanylate cyclase soluble subunit beta: 103802891, GUCY1B1 (103803250); heat-stable enterotoxin receptor: GUCY2C (103811892); guanylate cyclase 2F: 103802749; atrial natriuretic peptide receptor 2: 103807038.
- 3',5'-Cyclic GMP => GMP. 3',5'-Cyclic GMP + H2O <=> GMP (R01234, EC 3.1.4.17, 3.1.4.35). Catalysed by cGMP-inhibited 3',5'-cyclic phosphodiesterase B: PDE3B; dual 3',5'-cyclic-AMP and -GMP phosphodiesterase 11: PDE11A; calcium/calmodulin-dependent 3',5'-cyclic nucleotide phosphodiesterase: 103799308, PDE1C; rod cGMP-specific 3',5'-cyclic phosphodiesterase subunit beta: PDE6B (103800349); cone cGMP-specific 3',5'-cyclic phosphodiesterase subunit alpha': PDE6C (103807601); retinal rod rhodopsin-sensitive cGMP 3',5'-cyclic phosphodiesterase subunit delta: PDE6D (103808857); retinal rod rhodopsin-sensitive cGMP 3',5'-cyclic phosphodiesterase subunit gamma: PDE6G (103804357); retinal cone rhodopsin-sensitive cGMP 3',5'-cyclic phosphodiesterase subunit gamma: 103804259; high affinity cGMP-specific 3',5'-cyclic phosphodiesterase 9: PDE9A (103808288); cGMP-specific 3',5'-cyclic phosphodiesterase: PDE5A (103807239); cGMP-dependent 3',5'-cyclic phosphodiesterase: PDE2A; cAMP and cAMP-inhibited cGMP 3',5'-cyclic phosphodiesterase 10: PDE10A; cGMP-inhibited 3',5'-cyclic phosphodiesterase A: PDE3A.
- GTP => P1,P4-Bis(5'-guanosyl) tetraphosphate. P1,P4-Bis(5'-guanosyl) tetraphosphate + H2O <=> GTP + GMP (R01232, EC 3.6.1.17). Catalysed by bis(5'-nucleosidyl)-tetraphosphatase: NUDT2.
- P1,P3-Bis(5'-adenosyl) triphosphate => ADP. P1,P3-Bis(5'-adenosyl) triphosphate + H2O <=> ADP + AMP (R00187, EC 3.6.1.29). Catalysed by bis(5'-adenosyl)-triphosphatase: FHIT (103798809); ectonucleotide pyrophosphatase/phosphodiesterase family member 4: ENPP4 (103798878).
- ITP => IDP. ITP + H2O <=> IDP + Orthophosphate (R00719, EC 3.6.1.5). Catalysed by apyrase: ENTPD3, 103799950, 103806815, ENTPD1.
- IDP <=> ITP. ATP + IDP <=> ADP + ITP (R00722, EC 2.7.4.6). Catalysed by nucleoside-diphosphate kinase: 103799356, NME6, 103807800, 103808043, NME7; adenylate/nucleoside-diphosphate kinase: AK9.
- ITP => IMP. ITP + H2O <=> IMP + Diphosphate (R00720, EC 3.6.1.66). Catalysed by XTP/dITP diphosphohydrolase: ITPA.
- IDP => IMP. IDP + H2O <=> IMP + Orthophosphate (R00961, EC 3.6.1.5, 3.6.1.6). Catalysed by apyrase: ENTPD3, 103799950, 103806815, ENTPD1; ectonucleoside triphosphate diphosphohydrolase 5/6: ENTPD6, ENTPD5; soluble calcium-activated nucleotidase 1: CANT1; ectonucleoside triphosphate diphosphohydrolase 4: ENTPD4.
- ADP-ribose => D-Ribose 5-phosphate. ADP-ribose + H2O <=> AMP + D-Ribose 5-phosphate (R01054, EC 3.6.1.13, 3.6.1.53). Catalysed by manganese-dependent ADP-ribose/CDP-alcohol diphosphatase: ADPRM (103800792); ADP-ribose diphosphatase / 8-oxo-dGDP phosphatase / ADP-D-ribose pyrophosphorylase: NUDT5 (103805777); ADP-ribose diphosphatase: NUDT9 (103803027).
- alpha-D-Ribose 1-phosphate <=> D-Ribose 5-phosphate (R01057, EC 5.4.2.2, 5.4.2.7). Catalysed by phosphoglucomutase: PGM1 (103811719); phosphoglucomutase / phosphopentomutase: PGM2 (103809209).
- P1,P4-Bis(5'-xanthosyl) tetraphosphate => XTP. P1,P4-Bis(5'-xanthosyl) tetraphosphate + H2O <=> XTP + Xanthosine 5'-phosphate (R02805, EC 3.6.1.17). Catalysed by bis(5'-nucleosidyl)-tetraphosphatase: NUDT2.
- XTP => Xanthosine 5'-phosphate. XTP + H2O <=> Xanthosine 5'-phosphate + Diphosphate (R02720, EC 3.6.1.66). Catalysed by XTP/dITP diphosphohydrolase: ITPA.
- dIDP <=> dITP. ATP + dIDP <=> ADP + dITP (R03530, EC 2.7.4.6). Catalysed by nucleoside-diphosphate kinase: 103799356, NME6, 103807800, 103808043, NME7; adenylate/nucleoside-diphosphate kinase: AK9.
- dITP => 2'-Deoxyinosine 5'-phosphate. dITP + H2O <=> 2'-Deoxyinosine 5'-phosphate + Diphosphate (R03531, EC 3.6.1.66). Catalysed by XTP/dITP diphosphohydrolase: ITPA.
- Sulfate => Adenylyl sulfate. ATP + Sulfate <=> Diphosphate + Adenylyl sulfate (R00529, EC 2.7.7.4). Catalysed by 3'-phosphoadenosine 5'-phosphosulfate synthase: 103808260, PAPSS2 (103810896).
- Adenylyl sulfate => 3'-Phosphoadenylyl sulfate. ATP + Adenylyl sulfate <=> ADP + 3'-Phosphoadenylyl sulfate (R00509, EC 2.7.1.25). Catalysed by 3'-phosphoadenosine 5'-phosphosulfate synthase: 103808260, PAPSS2.

[Compounds on the reference map, across all species]
ATP; ADP; CO2; Ammonia; AMP; GDP; Glycine; DNA; GTP; RNA; Glyoxylate; 3'-Phosphoadenylyl sulfate; Adenosine 3',5'-bisphosphate; Sulfate; L-Glutamine; ITP; Urea; IDP; D-Ribose 5-phosphate; 5-Phospho-alpha-D-ribose 1-diphosphate; IMP; dATP; GMP; Adenine; Carbamoyl phosphate; dADP; Oxalate; Adenosine; Adenylyl sulfate; Guanine; Hypoxanthine; dGTP; HCO3-; Inosine; ADP-ribose; Deoxyguanosine; dAMP; dGDP; dGMP; Urate; Xanthine; Guanosine; Allantoate; Deoxyadenosine; 3',5'-Cyclic AMP; (S)-Ureidoglycolate; alpha-D-Ribose 1-phosphate; Xanthosine 5'-phosphate; XTP; Oxalureate; 3',5'-Cyclic GMP; Guanosine 3',5'-bis(diphosphate); P1,P4-Bis(5'-adenosyl)tetraphosphate; P1,P4-Bis(5'-guanosyl) tetraphosphate; dIDP; dITP; 3'-AMP; Oxamate; Xanthosine; (S)-Ureidoglycine; (R)(-)-Allantoin; (S)-Allantoin; 2',3'-Cyclic AMP; N-Formiminoglycine; 5-Phosphoribosylamine; Aminoimidazole ribotide; Adenosine tetraphosphate; Inosine 5'-tetraphosphate; N6-(1,2-Dicarboxyethyl)-AMP; 5'-Phosphoribosylglycinamide; 5-Amino-4-imidazolecarboxyamide; 5'-Phosphoribosyl-N-formylglycinamide; P1,P4-Bis(5'-xanthosyl) tetraphosphate; Guanosine 3'-diphosphate 5'-triphosphate; 2-(Formamido)-N1-(5'-phosphoribosyl)acetamidine; 1-(5'-Phosphoribosyl)-5-amino-4-imidazolecarboxamide; 1-(5'-Phosphoribosyl)-5-formamido-4-imidazolecarboxamide; 1-(5-Phospho-D-ribosyl)-5-amino-4-imidazolecarboxylate; 1-(5'-Phosphoribosyl)-5-amino-4-(N-succinocarboxamide)-imidazole; 5-Aminoimidazole; Deoxyinosine; Urate-3-ribonucleoside; 5-Ureido-4-imidazole carboxylate; 5-Amino-4-imidazole carboxylate; Acetyl adenylate; Guanosine 3'-phosphate; 2',3'-Cyclic GMP; Imidazolone; 2'-Deoxyinosine 5'-phosphate; P1,P3-Bis(5'-adenosyl) triphosphate; 5'-Benzoylphosphoadenosine; 5'-Butyrylphosphoinosine; 5-Hydroxyisourate; 5-Hydroxy-2-oxo-4-ureido-2,5-dihydro-1H-imidazole-5-carboxylate; 5-Carboxyamino-1-(5-phospho-D-ribosyl)imidazole; N6-Succino-2-amino-2'-deoxyadenylate; dZMP; dZDP; dZTP; 8-Hydroxyadenine; 2,8-Dihydroxyadenine

[Modules complete in this genome]
- Adenine ribonucleotide biosynthesis, IMP => ADP,ATP (M00049)
- Guanine ribonucleotide biosynthesis, IMP => GDP,GTP (M00050)
- Deoxyribonucleotide biosynthesis, ADP/GDP/CDP/UDP => dATP/dGTP/dCTP/dUTP (M00053)
- PRPP biosynthesis, ribose-5P => PRPP (M00005)
- Adenine ribonucleotide degradation, AMP => Urate (M00958)

[Related pathways]
- Pentose phosphate pathway; Arginine biosynthesis; Alanine, aspartate and glutamate metabolism; Glycine, serine and threonine metabolism; Histidine metabolism; Glyoxylate and dicarboxylate metabolism; Thiamine metabolism; Riboflavin metabolism; Folate biosynthesis
